Response to iron deficiency

Organism: Arachis ipaensis
Source: Plant Reactome R-AIP-9025714

Inferred computationally, by protein orthology, from the curated rice pathway; names of forms and residue numbers follow that pathway's proteins.

Part of: Inorganic nutrients metabolism
Sub-pathways:
- Mugineic acid biosynthesis (followed by: Iron uptake and transport in root vascular system)
- Iron uptake and transport in root vascular system

Genes (sub-pathways included) (14): Araip.0J4JS, Araip.4SP4E, Araip.9SH43, Araip.CAX6Y, Araip.D7QWM, Araip.J8RHM, Araip.N8Y9E, Araip.R525U, Araip.U8SW2, Araip.V8DUY, Araip.V9JLA, Araip.VY5S8, Araip.WY7N2, Araip.XJS45